L-proline biosynthesis in Heyndrickxia ginsengihumi

Class: Amino-acid biosynthesis. Proteins placed by automatic annotation (unreviewed entries).

Sub-pathway: L-glutamate 5-semialdehyde from L-glutamate
Step 1 of 2: glutamate 5-kinase (EC 2.7.2.11). Genes: proB (G4D61_12230, A0A0A6VDB8)
  L-glutamate + ATP = L-glutamyl 5-phosphate + ADP [RHEA:14877]
Step 2 of 2: glutamate-5-semialdehyde dehydrogenase (EC 1.2.1.41). Genes: proA (G4D61_12235, A0A6M0P8D4)
  L-glutamate 5-semialdehyde + phosphate + NADP(+) = L-glutamyl 5-phosphate + NADPH + H(+) [RHEA:19541]

Sub-pathway: L-glutamate 5-semialdehyde from L-ornithine
Step 1 of 1: ornithine aminotransferase (EC 2.6.1.13). Genes: rocD (G4D61_12795, A0A6M0P8F3)
  a 2-oxocarboxylate + L-ornithine = L-glutamate 5-semialdehyde + an L-alpha-amino acid [RHEA:13877]

Sub-pathway: L-proline from L-glutamate 5-semialdehyde
Step 1 of 1: pyrroline-5-carboxylate reductase (EC 1.5.1.2). Genes: proC (G4D61_07035, A0A6M0P4U7), proC (G4D61_09045, A0A6M0P6J8), proC (G4D61_10045, A0A6M0P702)
  L-proline + NADP(+) = (S)-1-pyrroline-5-carboxylate + NADPH + 2 H(+) [RHEA:14109]
  L-proline + NAD(+) = (S)-1-pyrroline-5-carboxylate + NADH + 2 H(+) [RHEA:14105]
